A KEGG organism pathway
Organism: Aliiroseovarius crassostreae (Prokaryotes > Bacteria > Alphaproteobacteria > Aliiroseovarius)
Genes are placed on KEGG's reference pathway by orthology. The organism may not use every step.

Reactions
1D-myo-Inositol 3-phosphate => myo-Inositol. 1D-myo-Inositol 3-phosphate + H2O <=> myo-Inositol + Orthophosphate (R01187, EC 3.1.3.25). Catalysed by myo-inositol-1(or 4)-monophosphatase: K3J57_03995, K3J57_13370.
Inositol 1-phosphate => myo-Inositol. Inositol 1-phosphate + H2O <=> myo-Inositol + Orthophosphate (R01185, EC 3.1.3.25). Catalysed by myo-inositol-1(or 4)-monophosphatase: K3J57_03995, K3J57_13370.
myo-Inositol <=> 2,4,6/3,5-Pentahydroxycyclohexanone. myo-Inositol + NAD+ <=> 2,4,6/3,5-Pentahydroxycyclohexanone + NADH + H+ (R01183, EC 1.1.1.18). Catalysed by myo-inositol 2-dehydrogenase / D-chiro-inositol 1-dehydrogenase: iolG (K3J57_10715).
2,4,6/3,5-Pentahydroxycyclohexanone <=> 3D-3,5/4-Trihydroxycyclohexane-1,2-dione. 2,4,6/3,5-Pentahydroxycyclohexanone <=> 3D-3,5/4-Trihydroxycyclohexane-1,2-dione + H2O (R02782, EC 4.2.1.44). Catalysed by inosose dehydratase: K3J57_10685.
3D-3,5/4-Trihydroxycyclohexane-1,2-dione => 5-Deoxy-D-glucuronate. 3D-3,5/4-Trihydroxycyclohexane-1,2-dione + H2O <=> 5-Deoxy-D-glucuronate (R08603, EC 3.7.1.22). Catalysed by 3D-(3,5/4)-trihydroxycyclohexane-1,2-dione acylhydrolase (decyclizing): iolD (K3J57_10695).
5-Deoxy-D-glucuronate <=> 2-Deoxy-5-keto-D-gluconic acid (R08503, EC 5.3.1.30). Catalysed by 5-deoxy-glucuronate isomerase: K3J57_10705.
2-Deoxy-5-keto-D-gluconic acid => 2-Deoxy-5-keto-D-gluconic acid 6-phosphate. 2-Deoxy-5-keto-D-gluconic acid + ATP <=> 2-Deoxy-5-keto-D-gluconic acid 6-phosphate + ADP (R05661, EC 2.7.1.92). Catalysed by 5-dehydro-2-deoxygluconokinase: iolC (K3J57_10700).
3-Oxopropanoate => Acetyl-CoA. 3-Oxopropanoate + CoA + NAD+ <=> Acetyl-CoA + CO2 + NADH + H+ (R00705, EC 1.2.1.18, 1.2.1.27). Catalysed by malonate-semialdehyde dehydrogenase (acetylating) / methylmalonate-semialdehyde dehydrogenase: K3J57_09165.
3-Oxopropanoate => Acetyl-CoA. 3-Oxopropanoate + CoA + NADP+ <=> Acetyl-CoA + CO2 + NADPH + H+ (R00706, EC 1.2.1.18). Catalysed by malonate-semialdehyde dehydrogenase (acetylating) / methylmalonate-semialdehyde dehydrogenase: K3J57_09165.
Glycerone phosphate => D-Glyceraldehyde 3-phosphate. D-Glyceraldehyde 3-phosphate <=> Glycerone phosphate (R01015, EC 5.3.1.1). Catalysed by triosephosphate isomerase (TIM): tpiA (K3J57_04735).
myo-Inositol 4-phosphate => myo-Inositol. myo-Inositol 4-phosphate + H2O <=> myo-Inositol + Orthophosphate (R01186, EC 3.1.3.25). Catalysed by myo-inositol-1(or 4)-monophosphatase: K3J57_03995, K3J57_13370.
1D-chiro-Inositol <=> 1-Keto-D-chiro-inositol. 1D-chiro-Inositol + NAD+ <=> 1-Keto-D-chiro-inositol + NADH + H+ (R09951, EC 1.1.1.369). Catalysed by myo-inositol 2-dehydrogenase / D-chiro-inositol 1-dehydrogenase: iolG.

This pathway is Inositol phosphate metabolism - Aliiroseovarius crassostreae.
KEGG pathway acro00562
Class: Metabolism > Carbohydrate metabolism
